Transport, extracellular in Bacteroides nordii ERR2221135
Subsystem of AGORA2 Bacteroides nordii ERR2221135, a genome-scale metabolic model of Bacteroides nordii ERR2221135, version 2.01. It holds 3 reactions.

1. cholesterol diffusion extracellular to periplasm (CHSTEROLtex)
   cholesterol [extracellular space] <=> cholesterol [periplasm]

2. Orotate diffusion extracellular to periplasm (OROTtex)
   Orotate [extracellular space] <=> Orotate [periplasm]

3. Pyridoxal 5-phosphate diffusion extracellular to periplasm (PYDX5Ptex)
   Pyridoxal 5-phosphate [extracellular space] <=> Pyridoxal 5-phosphate [periplasm]